Nitrogen metabolism in Halobacterium hubeiense
Subsystem of KBase model GCF_001488575.1, a genome-scale metabolic model of Halobacterium hubeiense. It holds 4 reactions and 4 genes.
The model file names no subsystems; reactions are grouped by the subsystem or pathway that their identifiers have in BiGG, VMH, KEGG or MetaCyc, so a group may be only a fragment of its pathway.

1. nitric-oxide:oxidized azurin oxidoreductase, EC 1.7.2.1
   H2O + NO + Oxidized azurin ⇌ 2 H+ + Nitrite + Reduced azurin  (cytosol)
   Genes: nirK

2. ammonium-hydroxide:NADP+ oxidoreductase, EC 1.6.6.-, 1.7.1.15, 1.7.1.4
   3 NADH + 5 H+ + Nitrite → 2 H2O + 3 NAD + NH3  (cytosol)
   Genes: nasA

3. Ammonia:ferredoxin oxidoreductase, EC 1.7.7.1
   2 H2O + NH3 + 6 Oxidizedferredoxin ⇌ 8 H+ + Nitrite + 6 Reducedferredoxin  (cytosol)
   Genes: HHUB_RS00205 and HHUB_RS05170

4. carbonate hydro-lyase (carbon-dioxide-forming), EC 4.2.1.1
   H2O + CO2 → H+ + H2CO3  (cytosol)

Genes: nasA, nirK, HHUB_RS00205, HHUB_RS05170